EMBL GEMs Hymenobacter psychrophilus CGMCC 1 8975: Oxidative Phosphorylation
Organism: Hymenobacter psychrophilus CGMCC 1 8975
9 reactions and 14 genes.
The model file names no subsystems; reactions are grouped by the subsystem or pathway that their identifiers have in BiGG, VMH, KEGG or MetaCyc, so a group may be only a fragment of its pathway.

reaction | equation | compartment | EC | gene rule | PMID
Formate dehydrogenase (quinone-8: 2 protons) | Formate [cytosol] + 3 H+ [cytosol] + Ubiquinone-8 [cytosol] => CO2 [cytosol] + Ubiquinol-8 [cytosol] + 2 H+ [extracellular space] | several | 1.2.2.1 | WP_092742050.1 | -
Glucose dehydrogenase (ubiquinone-8 as acceptor) (periplasm) | Ubiquinone-8 [cytosol] + D-Glucose [periplasm] + H2O [periplasm] => Ubiquinol-8 [cytosol] + D-Gluconate [periplasm] + H+ [periplasm] | several | - | WP_092738521.1 | -
L-Lactate dehydrogenase (ubiquinone) | L-Lactate + Ubiquinone-8 => Pyruvate + Ubiquinol-8 | cytosol | 1.1.2.3 | WP_092737774.1 and WP_092740963.1 and WP_092742390.1 | -
L-Lactate dehydrogenase (menaquinone) | L-Lactate + Menaquinone 8 => Menaquinol 8 + Pyruvate | cytosol | 1.1.2.3 | WP_092737774.1 and WP_092740963.1 and WP_092742390.1 | -
NADH dehydrogenase (menaquinone-8 & 0 protons) | H+ + Menaquinone 8 + Nicotinamide adenine dinucleotide - reduced => Menaquinol 8 + Nicotinamide adenine dinucleotide | cytosol | - | WP_092738553.1 | -
NADPH Quinone Reductase (Ubiquinone-8) | H+ + Nicotinamide adenine dinucleotide phosphate - reduced + Ubiquinone-8 => Nicotinamide adenine dinucleotide phosphate + Ubiquinol-8 | cytosol | - | WP_092736736.1 | -
NADPH Quinone Reductase (Menaquinone-8) | H+ + Menaquinone 8 + Nicotinamide adenine dinucleotide phosphate - reduced => Menaquinol 8 + Nicotinamide adenine dinucleotide phosphate | cytosol | - | WP_092738553.1 | -
QRr | H+ + Nicotinamide adenine dinucleotide phosphate - reduced + Ubiquinone => Nicotinamide adenine dinucleotide phosphate + Ubiquinol | cytosol | - | WP_092741875.1 | -
Thioredoxin reductase (NADPH) | H+ + Nicotinamide adenine dinucleotide phosphate - reduced + Oxidized thioredoxin => Nicotinamide adenine dinucleotide phosphate + Reduced thioredoxin | cytosol | 1.8.1.9 | WP_092739940.1 or WP_092740820.1 or WP_092741560.1 or WP_092741964.1 or WP_092742316.1 or (WP_092739940.1 and WP_092741560.1) or (WP_092741560.1 and WP_092742274.1) | -

Genes: WP_092742050.1, WP_092738521.1, WP_092737774.1, WP_092740963.1, WP_092742390.1, WP_092738553.1, WP_092736736.1, WP_092741875.1, WP_092739940.1, WP_092740820.1, WP_092741560.1, WP_092741964.1, WP_092742316.1, WP_092742274.1